A KEGG organism pathway
Organism: Kocuria varians (Prokaryotes > Bacteria > Actinomycetota > Kocuria)
Projected from a reference pathway through KEGG orthologs, so not all of it need apply to this organism.

## Reactions
- (2E)-5-Methylhexa-2,4-dienoyl-CoA => 3-Hydroxy-5-methylhex-4-enoyl-CoA. (2E)-5-Methylhexa-2,4-dienoyl-CoA + H2O <=> 3-Hydroxy-5-methylhex-4-enoyl-CoA (R08093, EC 4.2.1.17). Catalysed by enoyl-CoA hydratase: echA8_2 (CIB50_0000535).
- cis-2-Methyl-5-isopropylhexa-2,5-dienoyl-CoA => 3-Hydroxy-2,6-dimethyl-5-methylene-heptanoyl-CoA. cis-2-Methyl-5-isopropylhexa-2,5-dienoyl-CoA + H2O <=> 3-Hydroxy-2,6-dimethyl-5-methylene-heptanoyl-CoA (R06411, EC 4.2.1.17). Catalysed by enoyl-CoA hydratase: echA8_2.
- trans-2-Methyl-5-isopropylhexa-2,5-dienoyl-CoA => 3-Hydroxy-2,6-dimethyl-5-methylene-heptanoyl-CoA. trans-2-Methyl-5-isopropylhexa-2,5-dienoyl-CoA + H2O <=> 3-Hydroxy-2,6-dimethyl-5-methylene-heptanoyl-CoA (R06412, EC 4.2.1.17). Catalysed by enoyl-CoA hydratase: echA8_2.

The pathway described above: Pinene, camphor and geraniol degradation - Kocuria varians
KEGG pathway kvr00907
Class: Metabolism > Metabolism of terpenoids and polyketides
